MapMan bin: Cell cycle organisation > DNA replication > maturation > flap structure-specific endonuclease (FEN1)
Species: Amborella trichopoda
Database: MapMan bin assignment (PLAZA 5.0)
Identifier: 13.2.4.2
Parent bin: Cell cycle organisation > DNA replication > maturation

Genes assigned to this bin (1):
- ATR0693G183
